Fluvoxamine Mechanism of Action Action Pathway New (SMP0126511, PW128110)

Organism: Homo sapiens
Category: Metabolite Pathway / Drug Action

Description
Fluvoxamine, an aralkylketone-derivative agent, is one of a class of antidepressants known as selective serotonin reuptake inhibitors (SSRIs) that differs structurally from other SSRIs. It is used to treat the depression associated with mood disorders. It is also used on occasion in the treatment of body dysmorphic disorder and anxiety. The antidepressant, antiobsessive-compulsive, and antibulimic actions of fluvoxamine are presumed to be linked to its inhibition of CNS neuronal uptake of serotonin. It's mechanism of action it to bind selectively bind to the sodium dependent serotonin transporter and blocking the recycling of serotonin from the synapse. As with other SSRIs, it showed weak effects on norepinephrine and dopamine neuronal reuptake. As serotonin accumulates it enhances the serotonergic function of the 5-hydroxytryptamine 1A receptor leading to decreased anxiety and depressive moods.

Reactions among these elements
1. L-Tryptophan + Tetrahydrobiopterin + Oxygen => 5-Hydroxy-L-tryptophan + 4a-Hydroxytetrahydrobiopterin; enzyme: Tryptophan 5-hydroxylase 1 (TPH1)
2. 5-Hydroxy-L-tryptophan => Serotonin + Carbon dioxide; enzyme: Aromatic-L-amino-acid decarboxylase (DDC)

Proteins
5-hydroxytryptamine receptor 1A (HTR1A, P08908); Sodium-dependent serotonin transporter (SLC6A4, P31645); Voltage-dependent P/Q-type calcium channel subunit alpha-1A (CACNA1A, O00555); Voltage-dependent L-type calcium channel subunit beta-1 (CACNB1, Q02641); Voltage-dependent calcium channel subunit alpha-2/delta-2 (CACNA2D2, Q9NY47); Synaptic vesicular amine transporter (SLC18A2, Q05940); Multidrug resistance protein 1 (ABCB1, P08183); Tryptophan 5-hydroxylase 1 (TPH1, P17752); Aromatic-L-amino-acid decarboxylase (DDC, P20711)

Compounds and other labels in the diagram
4a-Hydroxytetrahydrobiopterin; 5-Hydroxy-L-tryptophan; Calcium; Carbon dioxide; Fluvoxamine; L-Tryptophan; Oxygen; Pyridoxal 5'-phosphate; Serotonin; Sodium; Tetrahydrobiopterin

References
PMID 28648553, PMID 17375980, PMID 24289655, PMID 2377472, PMID 7986090, PMID 15489334, PMID 2590185, PMID 1612608, PMID 1540578, PMID 11176968, PMID 10049321, PMID 8898206, PMID 1385409, PMID 1309651, PMID 7916667, PMID 9880589, PMID 10766861